Glycerolipid metabolism - Kingella oralis
KEGG pathway koa00561
Organism: Kingella oralis (Prokaryotes > Bacteria > Betaproteobacteria > Kingella)
The steps and any description are KEGG's general ones. This genome's genes are matched to them by orthology.
Only part of this genome's gene assignments is listed here.
Class: Metabolism > Lipid metabolism

Reactions
  Acyl phosphate + sn-Glycerol 3-phosphate => 1-Acyl-sn-glycerol 3-phosphate. Acyl phosphate + sn-Glycerol 3-phosphate <=> 1-Acyl-sn-glycerol 3-phosphate + Orthophosphate (R12241, EC 2.3.1.275). Catalysed by acyl phosphate:glycerol-3-phosphate acyltransferase: plsY (H3L93_08335).
  1,2-Diacyl-sn-glycerol => Phosphatidate. ATP + 1,2-Diacyl-sn-glycerol <=> ADP + Phosphatidate (R02240, EC 2.7.1.107). Catalysed by diacylglycerol kinase (ATP): H3L93_09200.
  D-Glycerate => 2-Phospho-D-glycerate. D-Glycerate + ATP <=> 2-Phospho-D-glycerate + ADP (R08572, EC 2.7.1.165). Catalysed by glycerate 2-kinase: H3L93_07275.
  Acyl-[acyl-carrier protein] => Acyl phosphate. Acyl-[acyl-carrier protein] + Orthophosphate <=> Acyl phosphate + Acyl-carrier protein (R12240, EC 2.3.1.274). Catalysed by phosphate acyltransferase: plsX (H3L93_10525).
